FAD biosynthesis in Bartonella callosciuri

Class: Cofactor biosynthesis. Proteins placed by automatic annotation (unreviewed entries).

Sub-pathway: FAD from FMN
Step 1 of 1: FAD synthase (EC 2.7.7.2); riboflavin kinase (EC 2.7.1.26). Genes: HNQ69_001096 (A0A840NVL4)
  FMN + ATP + H(+) = FAD + diphosphate [RHEA:17237]
  riboflavin + ATP = FMN + ADP + H(+) [RHEA:14357]
